Peptidoglycan recycling in Marinobacter flavimaris

Class: Cell wall biogenesis. Proteins placed by automatic annotation (unreviewed entries).

Member: anhydro-N-acetylmuramic acid kinase (EC 2.7.1.170). Genes: anmK (DXI23_18200, A0A3D8GYY6)
  1,6-anhydro-N-acetyl-beta-muramate + ATP + H2O = N-acetyl-D-muramate 6-phosphate + ADP + H(+) [RHEA:24952]
Member: UDP-N-acetylmuramate L-alanyl-gamma-D-glutamyl-meso-2,6-diaminoheptanedioate ligase (EC 6.3.2.45). Genes: mpl (DXI23_18350, A0A3D8GYY0)
  UDP-N-acetyl-alpha-D-muramate + L-alanyl-gamma-D-glutamyl-meso-2,6-diaminopimelate + ATP = UDP-N-acetyl-alpha-D-muramoyl-L-alanyl-gamma-D-glutamyl-meso-2,6-diaminopimelate + ADP + phosphate + H(+) [RHEA:29563]
